Pathway: Thiamine metabolism - Flavobacterium cerinum
KEGG pathway fcu00730
Organism: Flavobacterium cerinum (Prokaryotes > Bacteria > Bacteroidota > Flavobacterium)
Derived from the reference map by orthology, which does not show that the pathway is active here.
Class: Metabolism > Metabolism of cofactors and vitamins

## Thiamine biosynthesis, prokaryotes, AIR (+ DXP/tyrosine) => TMP/TPP (module M00127, partly present)
1) Sulfur-carrier protein => Adenylyl-[sulfur-carrier protein]. Reaction R07459. No gene is listed for this step.
2) Adenylyl-[sulfur-carrier protein] => Thiocarboxy-[sulfur-carrier protein]. Reaction R07461. No gene is listed for this step.
3) New starting compound: L-Tyrosine => Iminoglycine. L-Tyrosine + S-Adenosyl-L-methionine + Reduced acceptor <=> Iminoglycine + 4-Cresol + 5'-Deoxyadenosine + L-Methionine + Acceptor (R10246, EC 4.1.99.19). Catalysed by 2-iminoacetate synthase: thiH (NOX80_05380).
4) 1-Deoxy-D-xylulose 5-phosphate + Iminoglycine + Thiocarboxy-[sulfur-carrier protein] => 2-[(2R,5Z)-2-Carboxy-4-methylthiazol-5(2H)-ylidene]ethyl phosphate. 1-Deoxy-D-xylulose 5-phosphate + Iminoglycine + Thiocarboxy-[sulfur-carrier protein] <=> 2-[(2R,5Z)-2-Carboxy-4-methylthiazol-5(2H)-ylidene]ethyl phosphate + Sulfur-carrier protein + 2 H2O (R10247, EC 2.8.1.10). Catalysed by thiazole synthase: NOX80_05385.
5) 2-[(2R,5Z)-2-Carboxy-4-methylthiazol-5(2H)-ylidene]ethyl phosphate => 2-(2-Carboxy-4-methylthiazol-5-yl)ethyl phosphate. Reaction R09977. No gene is listed for this step.
6) New starting compound: Aminoimidazole ribotide => 4-Amino-2-methyl-5-(phosphooxymethyl)pyrimidine. Aminoimidazole ribotide + S-Adenosyl-L-methionine <=> 4-Amino-2-methyl-5-(phosphooxymethyl)pyrimidine + 5'-Deoxyadenosine + L-Methionine + Formate + CO (R03472, EC 4.1.99.17). Catalysed by phosphomethylpyrimidine synthase: thiC (NOX80_05400).
7) 4-Amino-2-methyl-5-(phosphooxymethyl)pyrimidine => 4-Amino-5-hydroxymethyl-2-methylpyrimidine diphosphate. ATP + 4-Amino-2-methyl-5-(phosphooxymethyl)pyrimidine <=> ADP + 4-Amino-5-hydroxymethyl-2-methylpyrimidine diphosphate (R04509, EC 2.7.4.7). Catalysed by hydroxymethylpyrimidine/phosphomethylpyrimidine kinase: thiD (NOX80_13360).
8) 4-Amino-5-hydroxymethyl-2-methylpyrimidine diphosphate + 2-(2-Carboxy-4-methylthiazol-5-yl)ethyl phosphate => Thiamin monophosphate. 4-Amino-5-hydroxymethyl-2-methylpyrimidine diphosphate + 2-(2-Carboxy-4-methylthiazol-5-yl)ethyl phosphate <=> Thiamin monophosphate + Diphosphate + CO2 (R10712, EC 2.5.1.3). Catalysed by thiamine-phosphate pyrophosphorylase: NOX80_05390, NOX80_05395.
9) Thiamin monophosphate => Thiamin diphosphate. ATP + Thiamin monophosphate <=> ADP + Thiamin diphosphate (R00617, EC 2.7.4.16). Catalysed by thiamine-monophosphate kinase: thiL (NOX80_02565).

## Thiamine salvage pathway, HMP/HET => TMP (module M00899, partly present)
1) 5-(2-Hydroxyethyl)-4-methylthiazole => 4-Methyl-5-(2-phosphooxyethyl)thiazole. Reaction R04448. No gene is listed for this step.
2) New starting compound: 4-Amino-5-hydroxymethyl-2-methylpyrimidine => 4-Amino-2-methyl-5-(phosphooxymethyl)pyrimidine. ATP + 4-Amino-5-hydroxymethyl-2-methylpyrimidine <=> ADP + 4-Amino-2-methyl-5-(phosphooxymethyl)pyrimidine (R03471, EC 2.7.1.49). Catalysed by hydroxymethylpyrimidine/phosphomethylpyrimidine kinase: thiD.
3) 4-Amino-2-methyl-5-(phosphooxymethyl)pyrimidine => 4-Amino-5-hydroxymethyl-2-methylpyrimidine diphosphate. Reaction R04509 (thiD), as in step 7 of module M00127.
4) 4-Amino-5-hydroxymethyl-2-methylpyrimidine diphosphate + 4-Methyl-5-(2-phosphooxyethyl)thiazole => Thiamin monophosphate. 4-Amino-5-hydroxymethyl-2-methylpyrimidine diphosphate + 4-Methyl-5-(2-phosphooxyethyl)thiazole <=> Diphosphate + Thiamin monophosphate (R03223, EC 2.5.1.3). Catalysed by thiamine-phosphate pyrophosphorylase: NOX80_05390, NOX80_05395.

## Further reactions
- Thiamin monophosphate => Thiamine. Thiamin monophosphate + H2O <=> Thiamine + Orthophosphate (R02135, EC 3.1.3.1, 3.1.3.100). Catalysed by alkaline phosphatase: NOX80_16820; ribosome biogenesis GTPase / thiamine phosphate phosphatase: rsgA (NOX80_06415).
- Thiamine => Thiamin diphosphate. ATP + Thiamine <=> AMP + Thiamin diphosphate (R00619, EC 2.7.6.2). Catalysed by thiamine pyrophosphokinase: NOX80_11780.
- Thiamin diphosphate => Thiamin monophosphate. Thiamin diphosphate + H2O <=> Thiamin monophosphate + Orthophosphate (R00615, EC 3.6.1.-). Catalysed by ribosome biogenesis GTPase / thiamine phosphate phosphatase: rsgA.
- Thiamin diphosphate => Thiamin triphosphate. Thiamin diphosphate + ADP <=> Thiamin triphosphate + AMP (R11319, EC 2.7.4.3). Catalysed by adenylate kinase: NOX80_06985.
- D-Glyceraldehyde 3-phosphate + Pyruvate => 1-Deoxy-D-xylulose 5-phosphate. Pyruvate + D-Glyceraldehyde 3-phosphate <=> 1-Deoxy-D-xylulose 5-phosphate + CO2 (R05636, EC 2.2.1.7). Catalysed by 1-deoxy-D-xylulose-5-phosphate synthase: NOX80_05230.
- [Enzyme]-cysteine + L-Cysteine => [Enzyme]-S-sulfanylcysteine. [Enzyme]-cysteine + L-Cysteine <=> [Enzyme]-S-sulfanylcysteine + L-Alanine (R07460, EC 2.8.1.7). Catalysed by cysteine desulfurase: NOX80_17450.
